L-methionine biosynthesis via de novo pathway in Zeimonas arvi

Class: Amino-acid biosynthesis. Proteins placed by automatic annotation (unreviewed entries).

Sub-pathway: L-homoserine from L-aspartate
Step 1 of 3: aspartate kinase (EC 2.7.2.4). Genes: FHP08_04625 (A0A5C8P0Z6)
  L-aspartate + ATP = 4-phospho-L-aspartate + ADP [RHEA:23776]
Step 2 of 3: aspartate-semialdehyde dehydrogenase (EC 1.2.1.11). Genes: asd (FHP08_17350, A0A5C8NNX4)
  L-aspartate 4-semialdehyde + phosphate + NADP(+) = 4-phospho-L-aspartate + NADPH + H(+) [RHEA:24284]

Sub-pathway: O-succinyl-L-homoserine from L-homoserine
Step 1 of 1: homoserine O-succinyltransferase (EC 2.3.1.46). Genes: metXS (FHP08_12910, A0A5C8NU05)
  L-homoserine + succinyl-CoA = O-succinyl-L-homoserine + CoA [RHEA:22008]

Sub-pathway: L-homocysteine from O-succinyl-L-homoserine
Step 1 of 1. Genes: metZ (FHP08_17405, A0A5C8NNK5)
  O-succinyl-L-homoserine + hydrogen sulfide = L-homocysteine + succinate [RHEA:27826]

Sub-pathway: L-methionine from L-homocysteine (MetH route)
Step 1 of 1: methionine synthase (EC 2.1.1.13). Genes: metH (FHP08_13075, A0A5C8NU33)
  (6S)-5-methyl-5,6,7,8-tetrahydrofolate + L-homocysteine = (6S)-5,6,7,8-tetrahydrofolate + L-methionine [RHEA:11172]

Not placed at a step:
Other members. Genes: FHP08_08450 (A0A5C8NYL6)
